Organism: Ereboglobus luteus. Proteins placed by automatic annotation (unreviewed entries).

Sub-pathway: UDP from UMP (UMPK route)
Step 1 of 1: UMP kinase (EC 2.7.4.22). Genes: pyrH (CKA38_05430, A0A2U8E1T3)
  UMP + ATP = UDP + ADP [RHEA:24400]

Sub-pathway: CTP from UDP
Step 2 of 2: CTP synthase (glutamine hydrolyzing) (EC 6.3.4.2). Genes: pyrG (CKA38_08735, A0A2U8E3H1)
  UTP + L-glutamine + ATP + H2O = CTP + L-glutamate + ADP + phosphate + 2 H(+) [RHEA:26426]
  UTP + NH4(+) + ATP = CTP + ADP + phosphate + 2 H(+) [RHEA:16597]
  L-glutamine + H2O = L-glutamate + NH4(+) [RHEA:15889]

Pathway: CTP biosynthesis via de novo pathway (pyrimidine metabolism) in Ereboglobus luteus.
